Arginine and proline metabolism in Paludibacterium yongneupense DSM 18731
Subsystem of EMBL GEMs Paludibacterium yongneupense DSM 18731, a genome-scale metabolic model of Paludibacterium yongneupense DSM 18731. It holds 41 reactions and 38 genes.
The model file names no subsystems; reactions are grouped by the subsystem or pathway that their identifiers have in BiGG, VMH, KEGG or MetaCyc, so a group may be only a fragment of its pathway.

1. Acetylornithine deacetylase (ACODA), EC 3.5.1.16
   N2-Acetyl-L-ornithine + H2O → Acetate + Ornithine  (cytosol)
   Genes: WP_028534286.1

2. Ornithine carbamoyltransferase (OCBT), EC 2.1.3.3
   Carbamoyl phosphate + Ornithine ⇌ L-Citrulline + H+ + Phosphate  (cytosol)
   Genes: WP_028534199.1 or WP_028536615.1

3. Argininosuccinate synthase (ARGSS), EC 6.3.4.5
   L-Aspartate + ATP + L-Citrulline → AMP + N(omega)-(L-Arginino)succinate + H+ + Diphosphate  (cytosol)
   Genes: WP_028536616.1

4. Argininosuccinate lyase (ARGSL), EC 4.3.2.1
   N(omega)-(L-Arginino)succinate ⇌ L-Arginine + Fumarate  (cytosol)
   Genes: WP_028536661.1

5. Arginine decarboxylase (ARGDC), EC 4.1.1.19
   L-Arginine + H+ → Agmatine + CO2  (cytosol)
   Genes: WP_028535341.1 or WP_028536152.1 or WP_036666410.1

6. Agmatinase (AGMT), EC 3.5.3.11
   Agmatine + H2O → Putrescine + Urea  (cytosol)

7. Putrescine Transaminase (PTRCTA), EC 2.6.1.82
   2-Oxoglutarate + Putrescine → 4-Aminobutanal + L-Glutamate  (cytosol)

8. Aminobutyraldehyde dehydrogenase (ABUTD), EC 1.2.1.3
   4-Aminobutanal + H2O + NAD+ → 4-Aminobutanoate + 2 H+ + NADH  (cytosol)
   Genes: WP_036665932.1

9. 4-aminobutyrate transaminase (ABTA), EC 2.6.1.19
   4-Aminobutanoate + 2-Oxoglutarate → L-Glutamate + Succinic semialdehyde  (cytosol)
   Genes: WP_028535350.1

10. N-acetylglutamate synthase (ACGS), EC 2.3.1.1
   Acetyl-CoA + L-Glutamate → N-Acetyl-L-glutamate + CoA + H+  (cytosol)
   Genes: WP_028536998.1 or WP_036666316.1

11. Acetylglutamate kinase (ACGK), EC 2.7.2.8
   N-Acetyl-L-glutamate + ATP → N-Acetyl-L-glutamyl 5-phosphate + ADP  (cytosol)
   Genes: WP_028535351.1

12. N-acetyl-g-glutamyl-phosphate reductase (AGPR), EC 1.2.1.38
   N-Acetyl-L-glutamate 5-semialdehyde + NADP+ + Phosphate ⇌ N-Acetyl-L-glutamyl 5-phosphate + H+ + NADPH  (cytosol)
   Genes: WP_028534310.1 or WP_028537229.1

13. Acetylornithine transaminase (ACOTA), EC 2.6.1.11
   N2-Acetyl-L-ornithine + 2-Oxoglutarate ⇌ N-Acetyl-L-glutamate 5-semialdehyde + L-Glutamate  (cytosol)
   Genes: WP_028534926.1 or WP_028536544.1

14. N-acetylornithine deacetylase (NACODA)
   N-Acetyl-L-glutamate 5-semialdehyde + H2O → Acetate + L-Glutamate 5-semialdehyde  (cytosol)
   Genes: WP_028534286.1

15. L-glutamate 5-semialdehyde dehydratase (spontaneous) (G5SADs)
   L-Glutamate 5-semialdehyde → 1-Pyrroline-5-carboxylate + H+ + H2O  (cytosol)
   Genes: none (spontaneous)

16. 1-pyrroline-5-carboxylate dehydrogenase (P5CD), EC 1.5.1.12
   1-Pyrroline-5-carboxylate + 2 H2O + NAD+ → L-Glutamate + H+ + NADH  (cytosol)
   Genes: WP_028534804.1

17. Glutamate 5-kinase (GLU5K), EC 2.7.2.11
   ATP + L-Glutamate → ADP + L-Glutamate 5-phosphate  (cytosol)
   Genes: WP_028536818.1

18. Glutamate-5-semialdehyde dehydrogenase (G5SD), EC 1.2.1.41
   L-Glutamate 5-phosphate + H+ + NADPH → L-Glutamate 5-semialdehyde + NADP+ + Phosphate  (cytosol)
   Genes: WP_028536744.1

19. 2-keto-4-methylthiobutyrate transamination (UNK3), EC 2.6.1.5, 2.6.1.57
   L-Glutamate + 2-keto-4-methylthiobutyrate → 2-Oxoglutarate + L-Methionine  (cytosol)
   Genes: WP_028535013.1

20. Ornithine transaminase (ORNTA), EC 2.6.1.13
   2-Oxoglutarate + Ornithine → L-Glutamate + L-Glutamate 5-semialdehyde  (cytosol)
   Genes: WP_028536544.1

21. Succinylornithine transaminase (SOTA), EC 2.6.1.81
   2-Oxoglutarate + N2-Succinyl-L-ornithine → L-Glutamate + N2-Succinyl-L-glutamate 5-semialdehyde  (cytosol)
   Genes: WP_028534926.1

22. Succinylglutamic semialdehyde dehydrogenase (SGSAD), EC 1.2.1.71
   H2O + NAD+ + N2-Succinyl-L-glutamate 5-semialdehyde → 2 H+ + NADH + N2-Succinyl-L-glutamate  (cytosol)

23. Succinylglutamate desuccinylase (SGDS), EC 3.5.1.96
   H2O + N2-Succinyl-L-glutamate → L-Glutamate + Succinate  (cytosol)

24. Pyrroline-5-carboxylate reductase (P5CR), EC 1.5.1.2
   1-Pyrroline-5-carboxylate + 2 H+ + NADPH → NADP+ + L-Proline  (cytosol)
   Genes: WP_028535040.1

25. Proline dehydrogenase (PROD2), EC 1.5.99.8
   FAD + L-Proline → 1-Pyrroline-5-carboxylate + FADH2 + H+  (cytosol)
   Genes: WP_028534804.1

26. Succinate-semialdehyde dehydrogenase (NAD) (SSALx), EC 1.2.1.24
   H2O + NAD+ + Succinic semialdehyde → 2 H+ + NADH + Succinate  (cytosol)
   Genes: WP_028534304.1 or WP_028534744.1 or WP_028535349.1

27. Succinate-semialdehyde dehydrogenase (NADP) (SSALy), EC 1.2.1.79
   H2O + NADP+ + Succinic semialdehyde → 2 H+ + NADPH + Succinate  (cytosol)
   Genes: WP_028534304.1 or WP_028534744.1 or WP_028535349.1

28. L Arginine pyruvate transaminase (ARUH), EC 2.6.1.84
   L-Arginine + Pyruvate ⇌ L-Alanine + 2-Oxoarginine  (cytosol)
   Genes: WP_036666396.1

29. Oxoarginine decarboxylase (OARGDC), EC 4.1.1.75
   H+ + 2-Oxoarginine → CO2 + 4-Guanidinobutanal  (cytosol)

30. 4 Guanidinobutanoate (GDBTALDH), EC 1.2.1.54
   H2O + NAD+ + 4-Guanidinobutanal → 2 H+ + NADH + 4 Guanidinobutanoate  (cytosol)
   Genes: WP_028535166.1

31. 4-Guanidinobutanoate amidinohydrolase (GUDBUTNAH), EC 3.5.3.7
   H2O + 4 Guanidinobutanoate → 4-Aminobutanoate + Urea  (cytosol)

32. Arginine succinyltransferase (AST), EC 2.3.1.109
   L-Arginine + Succinyl-CoA → CoA + H+ + N2-Succinyl-L-arginine  (cytosol)
   Genes: WP_028534927.1 or (WP_028534927.1 and WP_084637501.1)

33. Succinylarginine dihydrolase (SADH), EC 3.5.3.23
   2 H+ + 2 H2O + N2-Succinyl-L-arginine → CO2 + 2 Ammonium + N2-Succinyl-L-ornithine  (cytosol)
   Genes: WP_028534926.1

34. Ornithine cyclodeaminase (ORNCD), EC 4.3.1.12
   Ornithine → Ammonium + L-Proline  (cytosol)
   Genes: WP_028535122.1

35. Ornithine Decarboxylase (ORNDC), EC 4.1.1.17
   H+ + Ornithine → CO2 + Putrescine  (cytosol)
   Genes: WP_036666410.1

36. Aminopeptidase (pro-gly) (AMPTASEPG)
   H2O + L-Prolinylglycine → Glycine + L-Proline  (cytosol)
   Genes: WP_028535480.1 or WP_028535935.1 or WP_028536343.1

37. Carbamoyl-phosphate synthase (glutamine-hydrolysing) (CBPS), EC 6.3.5.5
   2 ATP + L-Glutamine + H2O + Bicarbonate → 2 ADP + Carbamoyl phosphate + L-Glutamate + 2 H+ + Phosphate  (cytosol)
   Genes: WP_028537143.1 or WP_028537145.1 or (WP_028537143.1 and WP_028537145.1)

38. 5-methylthioribose kinase (MTRK), EC 2.7.1.100
   5-Methylthio-D-ribose + ATP → ADP + H+ + 5-Methylthio-5-deoxy-D-ribose 1-phosphate  (cytosol)
   Genes: WP_028536410.1

39. 5-methylthioribose-1-phosphate isomerase (MTRI), EC 5.3.1.23
   5-Methylthio-5-deoxy-D-ribose 1-phosphate ⇌ 5-Methylthio-5-deoxy-D-ribulose 1-phosphate  (cytosol)
   Genes: WP_028536410.1 or WP_028536412.1

40. 5-Methylthio-5-deoxy-D-ribulose 1-phosphate dehydratase (MDRPD), EC 4.2.1.109
   5-Methylthio-5-deoxy-D-ribulose 1-phosphate → H2O + 2,3-diketo-5-methylthio-1-phosphopentane  (cytosol)
   Genes: WP_036666388.1

41. 2,3-diketo-5-methylthio-1-phosphopentane degradation reaction (DKMPPD)
   H2O + O2 + 2,3-diketo-5-methylthio-1-phosphopentane → Formate + 2 H+ + Phosphate + 2-keto-4-methylthiobutyrate  (cytosol)